MapMan bin: Carbohydrate metabolism > starch metabolism > degradation > dephosphorylation
Species: Pisum sativum
Database: MapMan bin assignment (PLAZA 5.0)
Identifier: 3.2.3.2
Parent bin: Carbohydrate metabolism > starch metabolism > degradation
Child terms with annotated genes: Carbohydrate metabolism > starch metabolism > degradation > dephosphorylation > phosphoglucan phosphatase (SEX4) (1); Carbohydrate metabolism > starch metabolism > degradation > dephosphorylation > phosphoglucan phosphatase (LSF2) (1); Carbohydrate metabolism > starch metabolism > degradation > dephosphorylation > alpha-amylase-binding scaffold protein (LSF1) (1)

Carbohydrate metabolism > starch metabolism > degradation > dephosphorylation > phosphoglucan phosphatase (SEX4) (1):
- Psat6g174120

Carbohydrate metabolism > starch metabolism > degradation > dephosphorylation > phosphoglucan phosphatase (LSF2) (1):
- Psat5g067720

Carbohydrate metabolism > starch metabolism > degradation > dephosphorylation > alpha-amylase-binding scaffold protein (LSF1) (1):
- Psat3g162320
